MapMan bin: Cell cycle organisation > germline development > embryogenesis > regulatory factor (GCD1)
Species: Cucumis sativus L.
Database: MapMan bin assignment (PLAZA 5.0)
Identifier: 13.7.4.3
Parent bin: Cell cycle organisation > germline development > embryogenesis

Genes assigned to this bin (1):
- CsaV3_3G002830
